Lysine metabolism in Bacteroides salyersiae CL02T12C01
Subsystem of AGORA2 Bacteroides salyersiae CL02T12C01, a genome-scale metabolic model of Bacteroides salyersiae CL02T12C01, version 2.01. It holds 14 reactions and 15 genes.

- N2-Acetyl-L-aminoadipyl-delta-phosphate + NADPH -> N2-Acetyl-L-aminoadipate semialdehyde + NADP+ + phosphate in the cytosol. Lysine biosynthesis AAA pathway 2/AcetylCoA to Lysine, encoded by RB604_RS06215 [WP_025819137.1] or HMPREF1071_RS05950.
- H2O + Lysopine + NADP+ <-> H+ + L-lysine + NADPH + Pyruvate in the cytosol. N2-(D-1-carboxylethyl)-L-lysine:NADP+ oxidoreductase (L-lysine-forming), encoded by proC [WP_005926714.1] or HMPREF1071_RS05505.
- H2O + L-lysine + NAD+ <-> L-allysine + H+ + NADH + Ammonium in the cytosol. L-Lysine:NAD+ 6-oxidoreductase (deaminating), encoded by RB604_RS09605 [WP_005924992.1].
- H2O + NAD+ + L-saccharopinate(1-) <-> L-allysine + L-glutamate + H+ + NADH in the cytosol. N6-(L-1,3-Dicarboxypropyl)-L-lysine:NAD+ oxidoreductase, encoded by WP_007478279.1.
- LL-2,6-Diaminoheptanedioate + 2-Oxoglutarate <-> L-glutamate + H2O + H+ + 2,3,4,5-Tetrahydrodipicolinate in the cytosol. L,L-diaminopimelate aminotransferase (EC 2.6.1.83), encoded by HMPREF1071_RS12740.
- 4-hydroxy-tetrahydrodipicolinate + H+ + NADH <-> H2O + NAD+ + 2,3,4,5-Tetrahydrodipicolinate in the cytosol. 4-hydroxy-tetrahydrodipicolinate reductase, encoded by 997887.3.1603.peg.
- L-lysine <-> (3S)-3,6-Diaminohexanoate in the cytosol. Lysine 2,3-aminomutase (EC 5.4.3.2), encoded by HMPREF1071_RS00925.
- H+ + L-lysine -> 1,5-Diaminopentane + CO2 in the cytosol. lysine decarboxylase (EC 4.1.1.18), encoded by speA [WP_005927456.1].
- L-Aspartate 4-semialdehyde + Pyruvate <-> 4-hydroxy-tetrahydrodipicolinate + H2O + H+ in the cytosol. 4-hydroxy-tetrahydrodipicolinate synthase, encoded by 997887.3.3239.peg.
- 2,5-Diaminohexanoate + H2O + NADP+ <-> 2-Amino-5-oxohexanoate + H+ + NADPH + Ammonium in the cytosol. 2,5-Diaminohexanoate:NADP+ oxidoreductase (deaminating), encoded by WP_007482409.1.
- 2,5-Diaminohexanoate + H2O + NAD+ <-> 2-Amino-5-oxohexanoate + H+ + NADH + Ammonium in the cytosol. 2,5-Diaminohexanoate:NAD+ oxidoreductase (deaminating), encoded by WP_007482409.1.
- H2O + N6-Acetyl-LL-2,6-diaminoheptanedioate <-> LL-2,6-Diaminoheptanedioate + Acetate in the cytosol. N-acetyl-L,L-diaminopimelate deacetylase (EC 3.5.1.47), encoded by 997887.3.2693_17.peg.
- LL-2,6-Diaminoheptanedioate <-> meso-2,6-Diaminoheptanedioate in the cytosol. diaminopimelate epimerase (EC 5.1.1.7), encoded by 997887.3.4568.peg.
- L-2-Amino-6-oxopimelate -> H2O + H+ + 2,3,4,5-Tetrahydrodipicolinate in the cytosol. L-2-Amino-6-oxopimelate conversion to 2,3,4,5-Tetrahydrodipicolinate (spontaneous), encoded by 997887.3.2692_12.peg.